N-acetylneuraminate degradation in Salicibibacter halophilus

Class: Amino-sugar metabolism. Proteins placed by automatic annotation (unreviewed entries).

Sub-pathway: D-fructose 6-phosphate from N-acetylneuraminate
Step 3 of 5: N-acylglucosamine-6-phosphate 2-epimerase (EC 5.1.3.9). Genes: nanE (EPH95_14850, A0A514LKC1)
  an N-acyl-D-glucosamine 6-phosphate = an N-acyl-D-mannosamine 6-phosphate [RHEA:23932]
Step 5 of 5: glucosamine-6-phosphate deaminase (EC 3.5.99.6). Genes: nagB (EPH95_14625, A0A514LLZ0)
  alpha-D-glucosamine 6-phosphate + H2O = beta-D-fructose 6-phosphate + NH4(+) [RHEA:12172]
